Methane metabolism - Pectobacterium actinidiae
KEGG pathway pacb00680
Organism: Pectobacterium actinidiae (Prokaryotes > Bacteria > Enterobacteria > Pectobacterium)
Genes are placed on KEGG's reference pathway by orthology. The organism may not use every step.
Class: Metabolism > Energy metabolism

Serine biosynthesis, glycerate-3P => serine (module M00020, complete in this genome):
Step 1: 3-Phospho-D-glycerate => 3-Phosphonooxypyruvate. 3-Phospho-D-glycerate + NAD+ <=> 3-Phosphonooxypyruvate + NADH + H+ (R01513, EC 1.1.1.95). Catalysed by D-3-phosphoglycerate dehydrogenase / 2-oxoglutarate reductase: M9782_16240, serA (M9782_20760).
Step 2: 3-Phosphonooxypyruvate => O-Phospho-L-serine. O-Phospho-L-serine + 2-Oxoglutarate <=> 3-Phosphonooxypyruvate + L-Glutamate (R04173, EC 2.6.1.52). Catalysed by phosphoserine aminotransferase: serC (M9782_11195).
Step 3: O-Phospho-L-serine => L-Serine. O-Phospho-L-serine + H2O <=> L-Serine + Orthophosphate (R00582, EC 3.1.3.3). Catalysed by phosphoserine phosphatase: serB (M9782_04830).

Formaldehyde assimilation, serine pathway (module M00346, partly present):
Step 1: Glycine => L-Serine. 5,10-Methylenetetrahydrofolate + Glycine + H2O <=> Tetrahydrofolate + L-Serine (R00945, EC 2.1.2.1). Catalysed by glycine hydroxymethyltransferase: M9782_21515, M9782_17755.
Step 2: L-Serine => Hydroxypyruvate. Reaction R00588. No gene is listed for this step.
Step 3: Hydroxypyruvate => D-Glycerate. D-Glycerate + NAD+ <=> Hydroxypyruvate + NADH + H+ (R01388, EC 1.1.1.29). Catalysed by glycerate dehydrogenase: M9782_10775.
Step 4: D-Glycerate => 2-Phospho-D-glycerate. Reaction R08572. No gene is listed for this step.
Step 5: 2-Phospho-D-glycerate <=> Phosphoenolpyruvate. 2-Phospho-D-glycerate <=> Phosphoenolpyruvate + H2O (R00658, EC 4.2.1.11). Catalysed by enolase 1/2/3: eno (M9782_19320).
Step 6: Phosphoenolpyruvate => Oxaloacetate. Orthophosphate + Oxaloacetate <=> H2O + Phosphoenolpyruvate + CO2 (R00345, EC 4.1.1.31). Catalysed by phosphoenolpyruvate carboxylase: ppc (M9782_03135).
Step 7: Oxaloacetate => (S)-Malate. (S)-Malate + NAD+ <=> Oxaloacetate + NADH + H+ (R00342, EC 1.1.1.37). Catalysed by malate dehydrogenase: mdh (M9782_05350).
Step 8: (S)-Malate => L-Malyl-CoA. Reaction R01256. No gene is listed for this step.
Step 9: L-Malyl-CoA => Glyoxylate. Reaction R00473. No gene is listed for this step.
Step 10: Glyoxylate => Glycine. Reaction R00588. No gene is listed for this step.

Formaldehyde assimilation, xylulose monophosphate pathway (module M00344, partly present):
Step 1: Formaldehyde => Glycerone. Reaction R01440. No gene is listed for this step.
Step 2: Glycerone => Glycerone phosphate. Reaction R01011. No gene is listed for this step.
Step 3: Glycerone phosphate <=> D-Fructose 1,6-bisphosphate. D-Fructose 1,6-bisphosphate <=> Glycerone phosphate + D-Glyceraldehyde 3-phosphate (R01068, EC 4.1.2.13). Catalysed by fructose-bisphosphate aldolase, class II: M9782_03985, M9782_03990, fbaA (M9782_20790).
Step 4: D-Fructose 1,6-bisphosphate => D-Fructose 6-phosphate. D-Fructose 1,6-bisphosphate + H2O <=> D-Fructose 6-phosphate + Orthophosphate (R00762, EC 3.1.3.11). Catalysed by fructose-1,6-bisphosphatase II: glpX (M9782_01060); fructose-1,6-bisphosphatase I: fbp (M9782_20865).

Further reactions:
- Acetate <=> Acetyl phosphate. ATP + Acetate <=> ADP + Acetyl phosphate (R00315, EC 2.7.2.1). Catalysed by acetate kinase: ackA (M9782_16515).
- Acetyl phosphate <=> Acetyl-CoA. Acetyl-CoA + Orthophosphate <=> CoA + Acetyl phosphate (R00230, EC 2.3.1.8). Catalysed by phosphate acetyltransferase: pta (M9782_16520), pta (M9782_19230).
- Acetate <=> Acetyl-CoA. ATP + Acetate + CoA <=> AMP + Diphosphate + Acetyl-CoA (R00235, EC 6.2.1.1). Catalysed by acetyl-CoA synthetase: acs (M9782_06075).
- (2R)-3-Sulfolactate => 3-Sulfopyruvate. (2R)-3-Sulfolactate + NAD+ <=> 3-Sulfopyruvate + NADH + H+ (R07136, EC 1.1.1.37). Catalysed by malate dehydrogenase: mdh.
- D-Fructose 6-phosphate => D-Fructose 1,6-bisphosphate. ATP + D-Fructose 6-phosphate <=> ADP + D-Fructose 1,6-bisphosphate (R00756, EC 2.7.1.11). Catalysed by 6-phosphofructokinase 1: pfkA (M9782_01145), M9782_12335.
- L-Serine => 5,10-Methylenetetrahydromethanopterin. L-Serine + 5,6,7,8-Tetrahydromethanopterin <=> 5,10-Methylenetetrahydromethanopterin + Glycine + H2O (R09099, EC 2.1.2.1). Catalysed by glycine hydroxymethyltransferase: M9782_21515, M9782_17755.
- 2-Phospho-D-glycerate <=> 3-Phospho-D-glycerate (R01518, EC 5.4.2.11). Catalysed by 2,3-bisphosphoglycerate-dependent phosphoglycerate mutase: gpmA (M9782_08890); 2,3-bisphosphoglycerate-dependent phosphoglycerate mutase: gpmB (M9782_20720).
- CO2 => Formate. CO2 + Hydrogen <=> Formate (R12754, EC 1.17.98.5). Catalysed by formate dehydrogenase (hydrogenase) / hydrogen-dependent carbon dioxide reductase: fdhF (M9782_09440).
- Pyruvate => Phosphoenolpyruvate. ATP + Pyruvate + H2O <=> AMP + Phosphoenolpyruvate + Orthophosphate (R00199, EC 2.7.9.2). Catalysed by pyruvate, water dikinase: ppsA (M9782_14850).
- S-(Hydroxymethyl)glutathione => S-Formylglutathione. S-(Hydroxymethyl)glutathione + NAD+ <=> S-Formylglutathione + NADH + H+ (R06983, EC 1.1.1.284). Catalysed by S-(hydroxymethyl)glutathione dehydrogenase / alcohol dehydrogenase: M9782_10810.
- S-Formylglutathione => Formate. S-Formylglutathione + H2O <=> Formate + Glutathione (R00527, EC 3.1.2.12). Catalysed by S-formylglutathione hydrolase: fghA (M9782_10805).

Modules complete in this genome:
- Serine biosynthesis, glycerate-3P => serine (M00020)
